L-tryptophan biosynthesis in Cylindrospermopsis curvispora GIHE-G1

Class: Amino-acid biosynthesis. Proteins placed by automatic annotation (unreviewed entries).

Sub-pathway: L-tryptophan from chorismate
Step 1 of 5: anthranilate synthase (EC 4.1.3.27). Genes: trpE (IAR63_14140, A0A7H0EYW4)
  chorismate + L-glutamine = anthranilate + pyruvate + L-glutamate + H(+) [RHEA:21732]
Step 2 of 5: anthranilate phosphoribosyltransferase (EC 2.4.2.18). Genes: trpD (IAR63_03695, A0A7H0F2B7)
  N-(5-phospho-beta-D-ribosyl)anthranilate + diphosphate = 5-phospho-alpha-D-ribose 1-diphosphate + anthranilate [RHEA:11768]
Step 3 of 5: phosphoribosylanthranilate isomerase (EC 5.3.1.24). Genes: trpF (IAR63_04610, A0A7H0F2S7)
  N-(5-phospho-beta-D-ribosyl)anthranilate = 1-(2-carboxyphenylamino)-1-deoxy-D-ribulose 5-phosphate [RHEA:21540]
Step 4 of 5: indole-3-glycerol-phosphate synthase (EC 4.1.1.48). Genes: trpC (IAR63_13800, A0A7H0EYQ6), trpC (IAR63_03765, A0A7H0F2C9)
  1-(2-carboxyphenylamino)-1-deoxy-D-ribulose 5-phosphate + H(+) = (1S,2R)-1-C-(indol-3-yl)glycerol 3-phosphate + CO2 + H2O [RHEA:23476]
Step 5 of 5: tryptophan synthase (EC 4.2.1.20). Genes: trpB (IAR63_01520, A0A7H0F1B1), trpA (IAR63_07435, A0A7H0F444)
  (1S,2R)-1-C-(indol-3-yl)glycerol 3-phosphate + L-serine = D-glyceraldehyde 3-phosphate + L-tryptophan + H2O [RHEA:10532]
